Protein lipoylation via exogenous pathway in Aminipila butyrica

Class: Protein modification. Proteins placed by automatic annotation (unreviewed entries).

Sub-pathway: protein N(6)-(lipoyl)lysine from lipoate
Step 1 of 2: lipoate--protein ligase (EC 6.3.1.20). Genes: Ami103574_11105 (A0A858BXM2)
  L-lysyl-[lipoyl-carrier protein] + (R)-lipoate + ATP = N(6)-[(R)-lipoyl]-L-lysyl-[lipoyl-carrier protein] + AMP + diphosphate + H(+) [RHEA:49288]
